L-phenylalanine degradation in Pseudoalteromonas caenipelagi

Class: Amino-acid degradation. Proteins placed by automatic annotation (unreviewed entries).

Sub-pathway: acetoacetate and fumarate from L-phenylalanine
Step 1 of 6: phenylalanine 4-monooxygenase (EC 1.14.16.1). Genes: HG263_20150 (A0A849VM68)
  (6R)-L-erythro-5,6,7,8-tetrahydrobiopterin + L-phenylalanine + O2 = (4aS,6R)-4a-hydroxy-L-erythro-5,6,7,8-tetrahydrobiopterin + L-tyrosine [RHEA:20273]
Step 4 of 6: homogentisate 1,2-dioxygenase (EC 1.13.11.5). Genes: hmgA (HG263_06175, A0A849VA33)
  homogentisate + O2 = 4-maleylacetoacetate + H(+) [RHEA:15449]

Not placed at a step:
Other members. Genes: fahA (HG263_18115, A0A849VG92)
